Protein families (COGs) of one pathway or functional system:

- EccA (COG1223): AAA family ATPase, includes type VII secretion system ATPase EccA. Category: Intracellular trafficking, secretion, and vesicular transport. Found in 178 of 2296 genomes (most in Bacteroidota 33, Euryarchaeota 26, Alphaproteobacteria 23, Actinomycetota 18). PMID:28400297;35590245. PDB 1F3V
- EccB (COG6049): Type VII secretion system protein EccB. Category: Intracellular trafficking, secretion, and vesicular transport. Found in 92 of 2296 genomes (most in Actinomycetota 92). PMID:19876390;31172908;33410158. PDB 5EBD
- EccC (COG6062): Type VII secretion system protein EccC. Category: Intracellular trafficking, secretion, and vesicular transport. Found in 102 of 2296 genomes (most in Actinomycetota 101, Planctomycetota 1). PMID:19876390;31172908;33410158. PDB 4NH0
- EccE (COG6050): Type VII secretion system protein EccE. Category: Intracellular trafficking, secretion, and vesicular transport. Found in 87 of 2296 genomes (most in Bacilli 84, Planctomycetota 2, Euryarchaeota 1). PMID:19876390;31172908;33410158. PDB 6LAR
- EspE (COG6052): Type VII secretion-associated protein EspE. Category: Intracellular trafficking, secretion, and vesicular transport. Found in 11 of 2296 genomes (most in Actinomycetota 10, Betaproteobacteria 1). PMID:19876390;31172908;33410158
- EspF (COG6053): Type VII secretion-associated protein EspF. Category: Intracellular trafficking, secretion, and vesicular transport. Found in 25 of 2296 genomes (most in Actinomycetota 25). PMID:19876390;31172908;33410158
- EspG (COG6054): Type VII secretion-associated protein EspG. Category: Intracellular trafficking, secretion, and vesicular transport. Found in 35 of 2296 genomes (most in Actinomycetota 35). PMID:19876390;31172908;33410158. PDB 5DLB
- EspH (COG6055): Type VII secretion-associated protein EspD/EspH. Category: Intracellular trafficking, secretion, and vesicular transport. Found in 5 of 2296 genomes (most in Actinomycetota 5). PMID:19876390;31172908;33410158
- EspJ (COG6056): Type VII secretion-associated protein EspJ. Category: Intracellular trafficking, secretion, and vesicular transport. Found in 5 of 2296 genomes (most in Actinomycetota 5). PMID:19876390;31172908;33410158
- EspK (COG6057): Type VII secretion-associated protein EccK/EspK. Category: Intracellular trafficking, secretion, and vesicular transport. Found in 4 of 2296 genomes (most in Actinomycetota 4). PMID:19876390;31172908;36463964. PDB 8AKO
- EssA (COG6051): Type VII secretion system protein EssA/YueC. Category: Intracellular trafficking, secretion, and vesicular transport. Found in 19 of 2296 genomes (most in Bacilli 19). PMID:19876390;31172908;33410158

These groups make up the pathway or system: Type VII secretion system.
